Hyaluronan biosynthesis in Molothrus ater

Class: Glycan biosynthesis. Proteins placed by automatic annotation (unreviewed entries).

Member: hyaluronan synthase (EC 2.4.1.212). Genes: Has2 (MOLATE_R04642, A0A7L3V7S0)
  [hyaluronan](n) + UDP-N-acetyl-alpha-D-glucosamine = N-acetyl-beta-D-glucosaminyl-(1->4)-[hyaluronan](n) + UDP + H(+) [RHEA:20465]
  N-acetyl-beta-D-glucosaminyl-(1->4)-[hyaluronan](n) + UDP-alpha-D-glucuronate = [hyaluronan](n+1) + UDP + H(+) [RHEA:12528]
